Hyaluronan biosynthesis in Columbina picui

Class: Glycan biosynthesis. Proteins placed by automatic annotation (unreviewed entries).

Member: hyaluronan synthase (EC 2.4.1.212). Genes: Has2 (COLPIC_R06458, A0A7K4RYR3)
  N-acetyl-beta-D-glucosaminyl-(1->4)-[hyaluronan](n) + UDP-alpha-D-glucuronate = [hyaluronan](n+1) + UDP + H(+) [RHEA:12528]
  [hyaluronan](n) + UDP-N-acetyl-alpha-D-glucosamine = N-acetyl-beta-D-glucosaminyl-(1->4)-[hyaluronan](n) + UDP + H(+) [RHEA:20465]
